D-erythroascorbate biosynthesis in Smittium angustum

Class: Cofactor biosynthesis. Proteins placed by automatic annotation (unreviewed entries).

Sub-pathway: dehydro-D-arabinono-1,4-lactone from D-arabinose
Step 2 of 2: D-arabinono-1,4-lactone oxidase (EC 1.1.3.37). Genes: BB558_005551 (A0A2U1J074)
  D-arabinono-1,4-lactone + O2 = dehydro-D-arabinono-1,4-lactone + H2O2 + H(+) [RHEA:23756]
